MapMan bin: Phytohormone action > strigolactone
Species: Physcomitrium patens
Database: MapMan bin assignment (PLAZA 5.0)
Identifier: 11.9
Parent bin: Phytohormone action
Child terms with annotated genes: Phytohormone action > strigolactone > biosynthesis (3); Phytohormone action > strigolactone > perception and signal transduction (9)

Phytohormone action > strigolactone > biosynthesis (3):
- LOC112277991 (beta-carotene isomerase D27, chloroplastic)
- LOC112283396 (carotenoid cleavage dioxygenase 7, chloroplastic)
- LOC112283943 (carotenoid cleavage dioxygenase 8 homolog B, chloroplastic)

Phytohormone action > strigolactone > perception and signal transduction (9):
LOC112287551, LOC112288329, LOC112284426, LOC112278801, LOC112296159, LOC112286445, LOC112294488, LOC112291994, LOC112292052
